Homologous recombination - Pseudomonas iranensis
KEGG pathway pie03440
Organism: Pseudomonas iranensis (Prokaryotes > Bacteria > other Gammaproteobacteria > Pseudomonas)
The steps and any description are KEGG's general ones. This genome's genes are matched to them by orthology.
Only part of this genome's gene assignments is listed here.
Class: Genetic Information Processing > Replication and repair

Homologous recombination (HR) is essential for the accurate repair of DNA double-strand breaks (DSBs), potentially lethal lesions. HR takes place in the late S-G2 phase of the cell cycle and involves the generation of a single-stranded region of DNA, followed by strand invasion, formation of a Holliday junction, DNA synthesis using the intact strand as a template, branch migration and resolution. It is investigated that RecA/Rad51 family proteins play a central role. The breast cancer susceptibility protein Brca2 and the RecQ helicase BLM (Bloom syndrome mutated) are tumor suppressors that maintain genome integrity, at least in part, through HR.

[Genes]
- pnp (HU724_004815): polyribonucleotide nucleotidyltransferase [K00962; EC 2.7.7.8]
- ruvC (HU724_022000): crossover junction endodeoxyribonuclease RuvC [K01159; EC 3.1.21.10]
- dnaB (HU724_003630): replicative DNA helicase [K02314; EC 5.6.2.3]
- dnaG (HU724_025725): DNA primase [K02316; EC 2.7.7.101]
- polA (HU724_001275): DNA polymerase I [K02335; EC 2.7.7.7]
- dnaE (HU724_006420): DNA polymerase III subunit alpha [K02337; EC 2.7.7.7]
- dnaN (HU724_001010): DNA polymerase III subunit beta [K02338; EC 2.7.7.7]
- HU724_005830: DNA polymerase III subunit chi [K02339; EC 2.7.7.7]
- holA (HU724_024725): DNA polymerase III subunit delta [K02340; EC 2.7.7.7]
- HU724_020760: DNA polymerase III subunit delta' [K02341; EC 2.7.7.7]
- dnaQ (HU724_011460): DNA polymerase III subunit epsilon [K02342; EC 2.7.7.7]
- HU724_024570: 3'-5' exonuclease [K02342; EC 2.7.7.7]
- HU724_025910: 3'-5' exonuclease [K02342; EC 2.7.7.7]
- dnaX (HU724_009785): DNA polymerase III subunit gamma/tau [K02343; EC 2.7.7.7]
- HU724_025190: single-stranded DNA-binding protein [K03111]
- HU724_017045: DNA topoisomerase III [K03169; EC 5.6.2.1]
- HU724_016435: AAA family ATPase [K03546]
- HU724_016430: exonuclease SbcCD subunit D C-terminal domain-containing protein [K03547]
- ruvA (HU724_021995): Holliday junction branch migration protein RuvA [K03550]
- ruvB (HU724_021990): Holliday junction branch migration DNA helicase RuvB [K03551; EC 5.6.2.4]
- recA (HU724_006635): recombinase RecA [K03553]
- recX (HU724_006640): recombination regulator RecX [K03565]
- recD (HU724_004395): exodeoxyribonuclease V subunit alpha [K03581; EC 3.1.11.5]
- recB (HU724_004390): exodeoxyribonuclease V subunit beta [K03582; EC 3.1.11.5]
- recC (HU724_004385): exodeoxyribonuclease V subunit gamma [K03583; EC 3.1.11.5]
- recO (HU724_005870): DNA repair protein RecO [K03584]
- recF (HU724_001015): DNA replication\/repair protein RecF [K03629]
- recN (HU724_004695): DNA repair protein RecN [K03631]
- HU724_002245: RecQ family ATP-dependent DNA helicase [K03654; EC 5.6.2.4]
- recQ (HU724_008010): DNA helicase RecQ [K03654; EC 5.6.2.4]
- recG (HU724_000240): ATP-dependent DNA helicase RecG [K03655; EC 5.6.2.4]
- uvrD (HU724_000690): DNA helicase II [K03657; EC 5.6.2.4]
- HU724_002865: primosomal protein N' [K04066; EC 5.6.2.4]
- recR (HU724_009800): recombination mediator RecR [K06187]
- recJ (HU724_006055): single-stranded-DNA-specific exonuclease RecJ [K07462; EC 3.1.-.-]
